Pyridoxal 5'-phosphate salvage in Amycolatopsis echigonensis

Class: Cofactor metabolism. Proteins placed by automatic annotation (unreviewed entries).

Sub-pathway: pyridoxal 5'-phosphate from pyridoxine 5'-phosphate
Step 1 of 1: pyridoxal 5'-phosphate synthase (EC 1.4.3.5). Genes: pdxH (ATK30_4666, A0A2N3WIX6)
  pyridoxine 5'-phosphate + O2 = pyridoxal 5'-phosphate + H2O2 [RHEA:15149]
  pyridoxamine 5'-phosphate + O2 + H2O = pyridoxal 5'-phosphate + H2O2 + NH4(+) [RHEA:15817]
